Organism: Saccharum spontaneum
Source: MapMan bin assignment (PLAZA 5.0)

Genes assigned to this bin (10):
Sspon.01G0032840-1A, Sspon.01G0032840-1P, Sspon.01G0032840-2D, Sspon.01G0032840-2P, Sspon.02G0020410-1A, Sspon.02G0020410-1T, Sspon.02G0020410-2C, Sspon.02G0020410-3D, Sspon.03G0027730-1B, Sspon.03G0039130-1C

MapMan bin: Amino acid metabolism > biosynthesis > aspartate family > aspartate-derived amino acids > aspartate kinase
Identifier: 4.1.2.2.1
Parent bin: Amino acid metabolism > biosynthesis > aspartate family > aspartate-derived amino acids
